One subsystem of EMBL GEMs Peptococcus niger DSM 20475, a genome-scale metabolic model of Peptococcus niger DSM 20475: 3 reactions and 1 gene.
The model file names no subsystems; reactions are grouped by the subsystem or pathway that their identifiers have in BiGG, VMH, KEGG or MetaCyc, so a group may be only a fragment of its pathway.

reaction | equation | compartment | EC | gene rule | PMID
Aldehyde dehydrogenase  formaldehyde  NAD | Formaldehyde + H2O + Nicotinamide adenine dinucleotide => Formate + 2 H+ + Nicotinamide adenine dinucleotide - reduced | cytosol | 1.2.1.46 | - | -
MYCTR | Nicotinamide adenine dinucleotide phosphate + 2 Mycothiol (reduced) <=> H+ + Nicotinamide adenine dinucleotide phosphate - reduced + Mycothiol (oxidized - dimer) | cytosol | - | WP_091791962.1 | -
MYCTR2 | Oxidized glutathione + 2 Mycothiol (reduced) <=> 2 Reduced glutathione + Mycothiol (oxidized - dimer) | cytosol | - | WP_091791962.1 | -

Subsystem: Redox Metabolism